Phenylalanine, tyrosine and tryptophan biosynthesis - Phaeoacremonium minimum
KEGG pathway tmn00400
Organism: Phaeoacremonium minimum (Eukaryotes > Fungi > Ascomycetes > Sordariomycetes)
The steps and any description are KEGG's general ones. This genome's genes are matched to them by orthology.
Class: Metabolism > Amino acid metabolism

Shikimate pathway, phosphoenolpyruvate + erythrose-4P => chorismate (module M00022, complete in this genome)
Step 1: Phosphoenolpyruvate + D-Erythrose 4-phosphate => 2-Dehydro-3-deoxy-D-arabino-heptonate 7-phosphate. Phosphoenolpyruvate + D-Erythrose 4-phosphate + H2O <=> 2-Dehydro-3-deoxy-D-arabino-heptonate 7-phosphate + Orthophosphate (R01826, EC 2.5.1.54). Catalysed by 3-deoxy-7-phosphoheptulonate synthase: UCRPA7_4020, UCRPA7_5265, UCRPA7_7661.
Step 2: 2-Dehydro-3-deoxy-D-arabino-heptonate 7-phosphate => 3-Dehydroquinate. 2-Dehydro-3-deoxy-D-arabino-heptonate 7-phosphate <=> 3-Dehydroquinate + Orthophosphate (R03083, EC 4.2.3.4). Catalysed by 3-dehydroquinate synthase: UCRPA7_3232; pentafunctional AROM polypeptide: UCRPA7_7489.
Step 3: 3-Dehydroquinate <=> 3-Dehydroshikimate. 3-Dehydroquinate <=> 3-Dehydroshikimate + H2O (R03084, EC 4.2.1.10). Catalysed by pentafunctional AROM polypeptide: UCRPA7_7489.
Step 4: 3-Dehydroshikimate <=> Shikimate. Shikimate + NADP+ <=> 3-Dehydroshikimate + NADPH + H+ (R02413, EC 1.1.1.25). Catalysed by pentafunctional AROM polypeptide: UCRPA7_7489.
Step 5: Shikimate => Shikimate 3-phosphate. ATP + Shikimate <=> ADP + Shikimate 3-phosphate (R02412, EC 2.7.1.71). Catalysed by pentafunctional AROM polypeptide: UCRPA7_7489.
Step 6: Shikimate 3-phosphate <=> 5-O-(1-Carboxyvinyl)-3-phosphoshikimate. Phosphoenolpyruvate + Shikimate 3-phosphate <=> Orthophosphate + 5-O-(1-Carboxyvinyl)-3-phosphoshikimate (R03460, EC 2.5.1.19). Catalysed by pentafunctional AROM polypeptide: UCRPA7_7489.
Step 7: 5-O-(1-Carboxyvinyl)-3-phosphoshikimate => Chorismate. 5-O-(1-Carboxyvinyl)-3-phosphoshikimate <=> Chorismate + Orthophosphate (R01714, EC 4.2.3.5). Catalysed by chorismate synthase: UCRPA7_8185.

Tryptophan biosynthesis, chorismate => tryptophan (module M00023, complete in this genome)
Step 1: Chorismate => Anthranilate. Chorismate + Ammonia <=> Anthranilate + Pyruvate + H2O (R00985, EC 4.1.3.27). Catalysed by anthranilate synthase component I: UCRPA7_4000; anthranilate synthase / indole-3-glycerol phosphate synthase / phosphoribosylanthranilate isomerase: UCRPA7_6424. Alternatively: Chorismate + L-Glutamine <=> Anthranilate + Pyruvate + L-Glutamate (R00986, EC 4.1.3.27). Catalysed by anthranilate synthase component I: UCRPA7_4000; anthranilate synthase / indole-3-glycerol phosphate synthase / phosphoribosylanthranilate isomerase: UCRPA7_6424.
Step 2: Anthranilate <=> N-(5-Phospho-D-ribosyl)anthranilate. N-(5-Phospho-D-ribosyl)anthranilate + Diphosphate <=> Anthranilate + 5-Phospho-alpha-D-ribose 1-diphosphate (R01073, EC 2.4.2.18). Catalysed by anthranilate phosphoribosyltransferase: UCRPA7_7095.
Step 3: N-(5-Phospho-D-ribosyl)anthranilate <=> 1-(2-Carboxyphenylamino)-1-deoxy-D-ribulose 5-phosphate (R03509, EC 5.3.1.24). Catalysed by anthranilate synthase / indole-3-glycerol phosphate synthase / phosphoribosylanthranilate isomerase: UCRPA7_6424.
Step 4: 1-(2-Carboxyphenylamino)-1-deoxy-D-ribulose 5-phosphate <=> Indoleglycerol phosphate. 1-(2-Carboxyphenylamino)-1-deoxy-D-ribulose 5-phosphate <=> Indoleglycerol phosphate + CO2 + H2O (R03508, EC 4.1.1.48). Catalysed by anthranilate synthase / indole-3-glycerol phosphate synthase / phosphoribosylanthranilate isomerase: UCRPA7_6424.
Step 5: Indoleglycerol phosphate <=> L-Tryptophan. L-Serine + Indoleglycerol phosphate <=> L-Tryptophan + D-Glyceraldehyde 3-phosphate + H2O (R02722, EC 4.2.1.20). Catalysed by tryptophan synthase: UCRPA7_4216.

Phenylalanine biosynthesis, chorismate => phenylpyruvate => phenylalanine (module M00024, complete in this genome)
Step 1: Chorismate <=> Prephenate (R01715, EC 5.4.99.5). Catalysed by chorismate mutase: UCRPA7_3000.
Step 2: Prephenate => Phenylpyruvate. Prephenate <=> Phenylpyruvate + H2O + CO2 (R01373, EC 4.2.1.51). Catalysed by prephenate dehydratase: UCRPA7_1678.
Step 3: Phenylpyruvate <=> L-Phenylalanine. L-Phenylalanine + 2-Oxoglutarate <=> Phenylpyruvate + L-Glutamate (R00694, EC 2.6.1.1, 2.6.1.5, 2.6.1.57, 2.6.1.9). Catalysed by histidinol-phosphate aminotransferase: UCRPA7_8102; aromatic amino acid aminotransferase I / 2-aminoadipate transaminase: UCRPA7_6517; aspartate aminotransferase, cytoplasmic: UCRPA7_625.

Tyrosine biosynthesis, chorismate => HPP => tyrosine (module M00025, complete in this genome)
Step 1: Chorismate <=> Prephenate. Reaction R01715 (UCRPA7_3000), as in step 1 of module M00024.
Step 2: Prephenate <=> 3-(4-Hydroxyphenyl)pyruvate. Prephenate + NADP+ <=> 3-(4-Hydroxyphenyl)pyruvate + CO2 + NADPH + H+ (R01730, EC 1.3.1.13). Catalysed by prephenate dehydrogenase (NADP+): UCRPA7_3870.
Step 3: 3-(4-Hydroxyphenyl)pyruvate <=> L-Tyrosine. L-Tyrosine + 2-Oxoglutarate <=> 3-(4-Hydroxyphenyl)pyruvate + L-Glutamate (R00734, EC 2.6.1.1, 2.6.1.5, 2.6.1.57, 2.6.1.9). Catalysed by histidinol-phosphate aminotransferase: UCRPA7_8102; aromatic amino acid aminotransferase I / 2-aminoadipate transaminase: UCRPA7_6517; aspartate aminotransferase, cytoplasmic: UCRPA7_625.

Further reactions
* L-Arogenate => L-Phenylalanine. L-Arogenate <=> L-Phenylalanine + H2O + CO2 (R00691, EC 4.2.1.51). Catalysed by prephenate dehydratase: UCRPA7_1678.
* 3-Dehydroshikimate => 3,4-Dihydroxybenzoate. 3-Dehydroshikimate <=> 3,4-Dihydroxybenzoate + H2O (R01627, EC 4.2.1.118). Catalysed by 3-dehydroshikimate dehydratase: UCRPA7_3811.
* L-Phenylalanine => Phenylpyruvate. L-Phenylalanine + H2O + Oxygen <=> Phenylpyruvate + Ammonia + Hydrogen peroxide (R00689, EC 1.4.3.2). Catalysed by L-amino-acid oxidase: UCRPA7_426.
* L-Tyrosine => 3-(4-Hydroxyphenyl)pyruvate. L-Tyrosine + H2O + Oxygen <=> 3-(4-Hydroxyphenyl)pyruvate + Ammonia + Hydrogen peroxide (R00729, EC 1.4.3.2). Catalysed by L-amino-acid oxidase: UCRPA7_426.

Modules complete in this genome
* Shikimate pathway, phosphoenolpyruvate + erythrose-4P => chorismate (M00022)
* Tryptophan biosynthesis, chorismate => tryptophan (M00023)
* Phenylalanine biosynthesis, chorismate => phenylpyruvate => phenylalanine (M00024)
* Tyrosine biosynthesis, chorismate => HPP => tyrosine (M00025)
